Type IVB secretion/DNA transfer system in Candidatus Sulfidibacterium hydrothermale

Genome GCF_020149915.1 (Bacteroidota); 1 of 7 orthologous groups present.

- DotG, Type IVB secretion/DNA transfer system protein DotG/IcmE, contains pentapeptide repeats (COG1357): LA303_RS10090 (WP_240525200.1, 317 aa)
Not found in this genome: DotC (COG6034), DotD (COG6035), DotE (COG6036), DotF (COG6037), DotH (COG6038), DotN (COG6039)
